A KEGG organism pathway
Organism: Caloramator sp. E03 (Prokaryotes > Bacteria > Clostridia > Caloramator)
Derived from the reference map by orthology, which does not show that the pathway is active here.

## Interactions and regulation (reference wiring, genes placed by orthology)
* Key: -> activation, -| inhibition, => induced expression, =| repressed expression, --- binding, -+- dissociation, ..> indirect effect, -/- lost interaction, ... state change.
* FDN13_05515 [cheA]/FDN13_00975 [cheA] -> FDN13_05525 [cheY]/FDN13_00965 [cheY]; FDN13_05500 [cheB]/FDN13_00985 [cheB] (phosphorylation)
* FDN13_05500 [cheB]/FDN13_00985 [cheB] -> FDN13_05510 [mcp] group (FDN13_05510 [mcp], FDN13_05535 [mcp], FDN13_05550 [mcp], FDN13_09960 [mcp], FDN13_06545 [mcp], FDN13_02975 [mcp], FDN13_05115 [mcp], FDN13_05290 [mcp], FDN13_10545 [mcp]) (demethylation, inhibition)
* FDN13_05510 [mcp] group -> the complex of FDN13_05520 [cheW]/FDN13_00995 [cheW]/FDN13_00960 [cheW] + FDN13_05515 [cheA]/FDN13_00975 [cheA]
* FDN13_05525 [cheY]/FDN13_00965 [cheY] ..> the complex of fliY + fliM + fliG
* FDN13_05525 [cheY]/FDN13_00965 [cheY] -+- FDN13_00970 [cheC]
* FDN13_00970 [cheC] --- FDN13_00990 [cheD]
* FDN13_00990 [cheD] -> FDN13_05510 [mcp] group
* the complex of fliY + fliM + fliG ..> the complex of FDN13_00775 [motA] + FDN13_00770 [motB]
* FDN13_05505 [cheR]/FDN13_00980 [cheR] -> FDN13_05510 [mcp] group (methylation, inhibition)
* FDN13_05495 [cheX] -| FDN13_05525 [cheY]/FDN13_00965 [cheY] (dephosphorylation)
* fliY -| FDN13_05525 [cheY]/FDN13_00965 [cheY] (dephosphorylation)
* D-Ribose -> rbsB group (rbsB, FDN13_05405 [rbsB], FDN13_09870 [rbsB], FDN13_05670 [rbsB], FDN13_10585 [rbsB], FDN13_12170 [rbsB], FDN13_12175 [rbsB], FDN13_10010 [rbsB])
* D-Galactose -> mglB

## Genes
* FDN13_05510: hypothetical protein [K03406]
* FDN13_05535: methyl-accepting chemotaxis protein [K03406]
* FDN13_05550: methyl-accepting chemotaxis protein [K03406]
* FDN13_09960: methyl-accepting chemotaxis protein [K03406]
* FDN13_06545: methyl-accepting chemotaxis protein [K03406]
* FDN13_02975: methyl-accepting chemotaxis protein [K03406]
* FDN13_05115: methyl-accepting chemotaxis protein [K03406]
* FDN13_05290: methyl-accepting chemotaxis protein [K03406]
* FDN13_10545: methyl-accepting chemotaxis protein [K03406]
* FDN13_05405: sugar ABC transporter substrate-binding protein [K10439]
* rbsB (FDN13_05470): ribose ABC transporter substrate-binding protein RbsB [K10439]
* FDN13_09870: substrate-binding domain-containing protein [K10439]
* FDN13_05670: substrate-binding domain-containing protein [K10439]
* FDN13_10585: substrate-binding domain-containing protein [K10439]
* FDN13_12170: sugar ABC transporter substrate-binding protein [K10439]
* FDN13_12175: sugar ABC transporter substrate-binding protein [K10439]
* FDN13_10010: substrate-binding domain-containing protein [K10439]
* mglB (FDN13_10015): galactose/glucose ABC transporter substrate-binding protein MglB [K10540]
* FDN13_05515: chemotaxis protein CheA [K03407; EC 2.7.13.3]
* FDN13_00975: chemotaxis protein CheA [K03407; EC 2.7.13.3]
* FDN13_05520: purine-binding chemotaxis protein CheW [K03408]
* FDN13_00995: purine-binding chemotaxis protein CheW [K03408]
* FDN13_00960: purine-binding chemotaxis protein CheW [K03408]
* FDN13_05525: response regulator [K03413]
* FDN13_00965: response regulator [K03413]
* FDN13_00970: chemotaxis protein CheC [K03410]
* FDN13_05495: chemotaxis protein CheX [K03409]
* FDN13_05500: chemotaxis response regulator protein-glutamate methylesterase [K03412; EC 3.1.1.61, 3.5.1.44]
* FDN13_00985: chemotaxis response regulator protein-glutamate methylesterase [K03412; EC 3.1.1.61, 3.5.1.44]
* FDN13_00990: chemotaxis protein CheD [K03411; EC 3.5.1.44]
* FDN13_05505: protein-glutamate O-methyltransferase CheR [K00575; EC 2.1.1.80]
* FDN13_00980: protein-glutamate O-methyltransferase CheR [K00575; EC 2.1.1.80]
* fliG (FDN13_00820): flagellar motor switch protein FliG [K02410]
* fliM (FDN13_00955): flagellar motor switch protein FliM [K02416]
* fliY (FDN13_00950): flagellar motor switch phosphatase FliY [K02417]
* FDN13_00775: motility protein A [K02556]
* FDN13_00770: chemotaxis protein MotB [K02557]

The pathway described above: Bacterial chemotaxis - Caloramator sp. E03
KEGG pathway cale02030
Class: Cellular Processes > Cell motility
